Tetrahydrofolate interconversion in Vibrio superstes NBRC 103154

Class: One-carbon metabolism. Proteins placed by automatic annotation (unreviewed entries).

Member: glycine hydroxymethyltransferase (EC 2.1.2.1). Genes: glyA (VSU01S_24750, A0A511QSC3)
  (6R)-5,10-methylene-5,6,7,8-tetrahydrofolate + glycine + H2O = (6S)-5,6,7,8-tetrahydrofolate + L-serine [RHEA:15481]
Member: methylenetetrahydrofolate reductase (NADH) (EC 1.5.1.54); methylenetetrahydrofolate reductase [NAD(P)H] (EC 1.5.1.20). Genes: VSU01S_04310 (A0A511QMJ4)
  (6S)-5-methyl-5,6,7,8-tetrahydrofolate + NAD(+) = (6R)-5,10-methylene-5,6,7,8-tetrahydrofolate + NADH + H(+) [RHEA:19821]
Member: formate--tetrahydrofolate ligase (EC 6.3.4.3). Genes: fhs (VSU01S_36520, A0A511QWQ7)
  (6S)-5,6,7,8-tetrahydrofolate + formate + ATP = (6R)-10-formyltetrahydrofolate + ADP + phosphate [RHEA:20221]
Member: methenyltetrahydrofolate cyclohydrolase (EC 3.5.4.9); methylenetetrahydrofolate dehydrogenase (NADP(+)) (EC 1.5.1.5). Genes: folD (VSU01S_07660, A0A511QMI1)
  (6R)-5,10-methenyltetrahydrofolate + H2O = (6R)-10-formyltetrahydrofolate + H(+) [RHEA:23700]
  (6R)-5,10-methylene-5,6,7,8-tetrahydrofolate + NADP(+) = (6R)-5,10-methenyltetrahydrofolate + NADPH [RHEA:22812]
